L-kynurenine degradation in Micromonospora rifamycinica

Class: Amino-acid degradation. Proteins placed by automatic annotation (unreviewed entries).

Sub-pathway: L-alanine and anthranilate from L-kynurenine
Step 1 of 1: kynureninase (EC 3.7.1.3). Genes: kynU (GA0070623_0844, A0A120F7H0)
  L-kynurenine + H2O = anthranilate + L-alanine + H(+) [RHEA:16813]
  3-hydroxy-L-kynurenine + H2O = 3-hydroxyanthranilate + L-alanine + H(+) [RHEA:25143]
